Pathway: Thiamine metabolism - Geobacter sulfurreducens PCA
KEGG pathway gsu00730
Organism: Geobacter sulfurreducens PCA (Prokaryotes > Bacteria > Thermodesulfobacteriota > Geobacter)
Derived from the reference map by orthology, which does not show that the pathway is active here.
Class: Metabolism > Metabolism of cofactors and vitamins

[Thiamine biosynthesis, prokaryotes, AIR (+ DXP/tyrosine) => TMP/TPP (module M00127, partly present)]
Step 1: Sulfur-carrier protein => Adenylyl-[sulfur-carrier protein]. Reaction R07459. No gene is listed for this step.
Step 2: Adenylyl-[sulfur-carrier protein] => Thiocarboxy-[sulfur-carrier protein]. Reaction R07461. No gene is listed for this step.
Step 3: New starting compound: L-Tyrosine => Iminoglycine. Reaction R10246. No gene is listed for this step.
Step 4: 1-Deoxy-D-xylulose 5-phosphate + Iminoglycine + Thiocarboxy-[sulfur-carrier protein] => 2-[(2R,5Z)-2-Carboxy-4-methylthiazol-5(2H)-ylidene]ethyl phosphate. 1-Deoxy-D-xylulose 5-phosphate + Iminoglycine + Thiocarboxy-[sulfur-carrier protein] <=> 2-[(2R,5Z)-2-Carboxy-4-methylthiazol-5(2H)-ylidene]ethyl phosphate + Sulfur-carrier protein + 2 H2O (R10247, EC 2.8.1.10). Catalysed by thiazole synthase: thiG (GSU0588).
Step 5: 2-[(2R,5Z)-2-Carboxy-4-methylthiazol-5(2H)-ylidene]ethyl phosphate => 2-(2-Carboxy-4-methylthiazol-5-yl)ethyl phosphate. Reaction R09977. No gene is listed for this step.
Step 6: New starting compound: Aminoimidazole ribotide => 4-Amino-2-methyl-5-(phosphooxymethyl)pyrimidine. Aminoimidazole ribotide + S-Adenosyl-L-methionine <=> 4-Amino-2-methyl-5-(phosphooxymethyl)pyrimidine + 5'-Deoxyadenosine + L-Methionine + Formate + CO (R03472, EC 4.1.99.17). Catalysed by phosphomethylpyrimidine synthase: thiC-1 (GSU0604).
Step 7: 4-Amino-2-methyl-5-(phosphooxymethyl)pyrimidine => 4-Amino-5-hydroxymethyl-2-methylpyrimidine diphosphate. ATP + 4-Amino-2-methyl-5-(phosphooxymethyl)pyrimidine <=> ADP + 4-Amino-5-hydroxymethyl-2-methylpyrimidine diphosphate (R04509, EC 2.7.4.7). Catalysed by hydroxymethylpyrimidine kinase / phosphomethylpyrimidine kinase / thiamine-phosphate diphosphorylase: thiE_thiD (GSU0605).
Step 8: 4-Amino-5-hydroxymethyl-2-methylpyrimidine diphosphate + 2-(2-Carboxy-4-methylthiazol-5-yl)ethyl phosphate => Thiamin monophosphate. 4-Amino-5-hydroxymethyl-2-methylpyrimidine diphosphate + 2-(2-Carboxy-4-methylthiazol-5-yl)ethyl phosphate <=> Thiamin monophosphate + Diphosphate + CO2 (R10712, EC 2.5.1.3). Catalysed by thiamine-phosphate pyrophosphorylase: tenI (GSU0587); hydroxymethylpyrimidine kinase / phosphomethylpyrimidine kinase / thiamine-phosphate diphosphorylase: thiE_thiD.
Step 9: Thiamin monophosphate => Thiamin diphosphate. ATP + Thiamin monophosphate <=> ADP + Thiamin diphosphate (R00617, EC 2.7.4.16). Catalysed by thiamine-monophosphate kinase: thiL (GSU3194).

[Thiamine salvage pathway, HMP/HET => TMP (module M00899, partly present)]
Step 1: 5-(2-Hydroxyethyl)-4-methylthiazole => 4-Methyl-5-(2-phosphooxyethyl)thiazole. Reaction R04448. No gene is listed for this step.
Step 2: New starting compound: 4-Amino-5-hydroxymethyl-2-methylpyrimidine => 4-Amino-2-methyl-5-(phosphooxymethyl)pyrimidine. ATP + 4-Amino-5-hydroxymethyl-2-methylpyrimidine <=> ADP + 4-Amino-2-methyl-5-(phosphooxymethyl)pyrimidine (R03471, EC 2.7.1.49). Catalysed by hydroxymethylpyrimidine kinase / phosphomethylpyrimidine kinase / thiamine-phosphate diphosphorylase: thiE_thiD.
Step 3: 4-Amino-2-methyl-5-(phosphooxymethyl)pyrimidine => 4-Amino-5-hydroxymethyl-2-methylpyrimidine diphosphate. Reaction R04509 (thiE_thiD), as in step 7 of module M00127.
Step 4: 4-Amino-5-hydroxymethyl-2-methylpyrimidine diphosphate + 4-Methyl-5-(2-phosphooxyethyl)thiazole => Thiamin monophosphate. 4-Amino-5-hydroxymethyl-2-methylpyrimidine diphosphate + 4-Methyl-5-(2-phosphooxyethyl)thiazole <=> Diphosphate + Thiamin monophosphate (R03223, EC 2.5.1.3). Catalysed by thiamine-phosphate pyrophosphorylase: tenI; hydroxymethylpyrimidine kinase / phosphomethylpyrimidine kinase / thiamine-phosphate diphosphorylase: thiE_thiD.

[Further reactions]
* Thiamin monophosphate => Thiamine. Thiamin monophosphate + H2O <=> Thiamine + Orthophosphate (R02135, EC 3.1.3.100). Catalysed by ribosome biogenesis GTPase / thiamine phosphate phosphatase: rsgA (GSU2530).
* Thiamin diphosphate => Thiamin monophosphate. Thiamin diphosphate + H2O <=> Thiamin monophosphate + Orthophosphate (R00615, EC 3.6.1.-). Catalysed by ribosome biogenesis GTPase / thiamine phosphate phosphatase: rsgA.
* Thiamin diphosphate => Thiamin triphosphate. Thiamin diphosphate + ADP <=> Thiamin triphosphate + AMP (R11319, EC 2.7.4.3). Catalysed by adenylate kinase: adk (GSU2836).
* D-Glyceraldehyde 3-phosphate + Pyruvate => 1-Deoxy-D-xylulose 5-phosphate. Pyruvate + D-Glyceraldehyde 3-phosphate <=> 1-Deoxy-D-xylulose 5-phosphate + CO2 (R05636, EC 2.2.1.7). Catalysed by 1-deoxy-D-xylulose-5-phosphate synthase: dxs-1 (GSU0686), dxs-2 (GSU1764).
* [Enzyme]-cysteine + L-Cysteine => [Enzyme]-S-sulfanylcysteine. [Enzyme]-cysteine + L-Cysteine <=> [Enzyme]-S-sulfanylcysteine + L-Alanine (R07460, EC 2.8.1.7). Catalysed by cysteine desulfurase: nifS-2 (GSU2570), nifS-1 (GSU2011), dndA (GSU2786).
